Organism: Naumannella halotolerans. Proteins placed by automatic annotation (unreviewed entries).

Other members. Genes: CLV29_0023 (A0A4R7J7W5)

Pathway: L-methionine biosynthesis via salvage pathway (amino-acid biosynthesis) in Naumannella halotolerans.
